Purine metabolism in Leptospira mayottensis 200901116
Subsystem of 1192864.20 (emmamglass/ProbioticsAndWomensHealth), a genome-scale metabolic model of Leptospira mayottensis 200901116. It holds 68 reactions and 122 genes.
The model file names no subsystems; reactions are grouped by the subsystem or pathway that their identifiers have in BiGG, VMH, KEGG or MetaCyc, so a group may be only a fragment of its pathway.
The model names genes by KEGG entries, such as paeu:BN889_05176. These are probably homologs, not this organism's own genes.

reaction | equation | compartment | EC | gene rule | PMID
rxn32969_c: Hypoxanthine Phosphoribosyltransferase | HYXN + PRPP -> IMP + PPi + H+ | cytosol | 2.4.2.8 | paeu:BN889_05176 or lmay:DPV73_05880 | -
rxn30907_c: 5'-AMP nucleotidase | H2O + IMP <-> Phosphate + Inosine | cytosol | 3.1.3.5, 3.1.3.99 | pib:BBD41_29180 or lmay:DPV73_08340 | -
rxn31942_c: Adenosine Deaminase | Adenosine + H2O + H+ <-> Inosine + NH3 | cytosol | 3.5.4.4 | kvu:EIO_2166 or ssm:Spirs_4303 | -
rxn27944_c: IMP dehydrogenase | H2O + NAD + IMP <-> NADH + H+ + XMP | cytosol | 1.1.1.205 | ftu:FTT_1317c or lmay:DPV73_13040 | -
rxn27919_c: Gmp Synthetase | ATP + NH3 + XMP -> PPi + AMP + 3 H+ + GMP | cytosol | 6.3.4.1, 6.3.5.2 | lmay:DPV73_13430 or xar:XB05_05130 | -
rxn32176_c: Guanylate Kinase | ATP + H+ + GMP <-> GDP + ADP | cytosol | 2.7.4.8 | lmay:DPV73_12410 | -
rxn30908_c: 5'-AMP nucleotidase | H2O + GMP <-> Guanosine + Phosphate | cytosol | 3.1.3.5 | pib:BBD41_29180 or lmay:DPV73_08340 | -
rxn38134_c: GMP synthase | H2O + ATP + L-Glutamine + XMP -> PPi + AMP + L-Glutamate + 3 H+ + GMP | cytosol | 6.3.5.2 | lmay:DPV73_13430 or xar:XB05_05130 | -
rxn33762_c: Xanthosine 5'-Phosphate Phosphohydrolase | H2O + XMP -> Xanthosine + Phosphate | cytosol | 3.1.3.5 | pib:BBD41_29180 or lmay:DPV73_08340 | -
rxn27686_c: ADENYLOSUCCINATE-SYNTHASE-RXN | GTP + L-Aspartate + IMP -> Adenylosuccinate + Phosphate + GDP + 2 H+ | cytosol | 6.3.4.4 | lmay:DPV73_07345 | -
rxn27708_c: 6-N-(1,2-dicarboxyethyl)AMP AMP-lyase | Adenylosuccinate <-> AMP + Fumarate | cytosol | 4.3.2.2 | lmay:DPV73_10360 | -
rxn35698_c: 6-N-(1,2-Dicarboxyethyl)Amp Amp-Lyase | SAICAR <-> Fumarate + AICAR | cytosol | 4.3.2.2 | lmay:DPV73_10360 | -
rxn27692_c: 10-Formyltetrahydrofolate:5'-phosphoribosyl-5-amino-4- | 10-Formyltetrahydrofolate + AICAR <-> FAICAR + Tetrahydrofolate | cytosol | 2.1.2.3 | lmay:DPV73_14345 | -
rxn32750_c: Phosphoribosylglycinamide Formyltransferase | 10-Formyltetrahydrofolate + GAR <-> H+ + Tetrahydrofolate + N-Formyl-GAR | cytosol | 2.1.2.2 | lmay:DPV73_05770 or lmay:DPV73_14340 | -
rxn32174_c: Phosphoribosylformylglycinamidine Synthase | H2O + ATP + L-Glutamine + N-Formyl-GAR -> ADP + Phosphate + L-Glutamate + H+ + 5'-Phosphoribosylformylglycinamidine | cytosol | 6.3.5.3 | tnr:Thena_1233 or hco:LOKO_01542 | -
rxn32851_c: Phosphoribosylformylglycinamidine Cyclo-Ligase | 5'-Phosphoribosylformylglycinamidine + ATP <-> ADP + Phosphate + H+ + AIR | cytosol | 6.3.3.1 | lmay:DPV73_00610 or bpro:PMF13cell1_05378 | -
rxn05114_c: 5-Amino-1-(5-Phospho-D-Ribosyl)Imidazole:Carbon-Dioxide Ligase (Adp-Forming) | AIR + ATP + H2CO3 -> 5-phosphoribosyl-5-carboxyaminoimidazole + ADP + Phosphate + 2 H+ | cytosol | 6.3.4.18 | lmay:DPV73_16885 | -
rxn30710_c: IMP 1,2-hydrolase (decyclizing) | FAICAR -> H2O + IMP | cytosol | 2.1.2.3, 3.5.4.10 | lmay:DPV73_14345 | -
rxn32386_c: Diphosphate 5-Phospho-Alpha-D-Ribosyltransferase | Guanine + PRPP -> GMP + PPi + H+ | cytosol | 2.4.2.22, 2.4.2.7, 2.4.2.8 | paeu:BN889_05176 or syf:Synpcc7942_2454 or lmay:DPV73_05880 or lmay:DPV73_18220 | -
rxn33365_c: Xmp:Pyrophosphate Phosphoribosyltransferase | XAN + PRPP -> XMP + PPi + H+ | cytosol | 2.4.2.22, 2.4.2.8 | paeu:BN889_05176 or lmay:DPV73_05880 | -
rxn35429_c: Adenylate Cyclase, Nucleus | ATP -> cAMP + PPi + H+ | cytosol | 4.6.1.1 | tpx:Turpa_1643 or arp:NIES39_E02730 or sur:STAUR_4866 or lmay:DPV73_05360 or lmay:DPV73_02980 or lmay:DPV73_09400 or oxy:HCG48_22930 or oxy:HCG48_15465 or marb:CJ263_19585 or lmay:DPV73_01940 or dfl:DFE_1957 or lep:Lepto7376_4199 or laj:A0128_20760 or rev:HUE57_01805 or oac:Oscil6304_5106 or lmay:DPV73_10665 or spkc:KC8_06955 or lmay:DPV73_03925 or seon:BWZ22_11605 or laj:A0128_14360 or lmay:DPV73_09295 or lmay:DPV73_12440 or msa:Mycsm_05708 or sok:D0B54_20820 or rhz:RHPLAN_22740 or hau:Haur_0605 or lmay:DPV73_10950 or ter:Tery_3999 or camu:CA2015_3809 or mic:Mic7113_6168 or lkm:EFP84_08625 or lep:Lepto7376_4113 or dar:Daro_1993 or ter:Tery_3412 or lbl:LBL_1908 or beba:BWI17_10595 or bok:DM82_134 or cmr:Cycma_3864 or doa:AXF15_00100 or lbj:LBJ_0140 or ssan:NX02_18145 or dol:Dole_0034 or bof:FQV39_14950 or dfl:DFE_0669 or rhl:LPU83_pLPU83d0820 or lmay:DPV73_18710 or pana:BBH88_02045 or shd:SUTH_02109 or lgt:E4T54_05160 or lmay:DPV73_11780 or tmc:LMI_0371 or apm:HIMB5_00008340 or len:LEP3755_10520 or lfs:HFV01_24045 or tpx:Turpa_2775 | -
rxn35432_c: Adenosine 3',5'-Phosphate 5'-Nucleotidohydrolase, Nucleus | H2O + cAMP -> AMP + H+ | cytosol | 3.1.4.17, 3.1.4.53 | tah:SU86_008830 or sus:Acid_2404 or tsa:AciPR4_3869 | -
rxn35443_c: Guanylate Cyclase, Nucleus | GTP -> cGMP + PPi + H+ | cytosol | 4.6.1.1, 4.6.1.2 | tpx:Turpa_1643 or arp:NIES39_E02730 or sur:STAUR_4866 or lmay:DPV73_05360 or lmay:DPV73_02980 or lmay:DPV73_09400 or oxy:HCG48_22930 or oxy:HCG48_15465 or marb:CJ263_19585 or lmay:DPV73_01940 or dfl:DFE_1957 or lep:Lepto7376_4199 or laj:A0128_20760 or rev:HUE57_01805 or oac:Oscil6304_5106 or lmay:DPV73_10665 or spkc:KC8_06955 or lmay:DPV73_03925 or seon:BWZ22_11605 or laj:A0128_14360 or lmay:DPV73_09295 or lmay:DPV73_12440 or msa:Mycsm_05708 or sok:D0B54_20820 or rhz:RHPLAN_22740 or hau:Haur_0605 or lmay:DPV73_10950 or ter:Tery_3999 or camu:CA2015_3809 or mic:Mic7113_6168 or lkm:EFP84_08625 or lep:Lepto7376_4113 or dar:Daro_1993 or ter:Tery_3412 or lbl:LBL_1908 or beba:BWI17_10595 or bok:DM82_134 or cmr:Cycma_3864 or doa:AXF15_00100 or lbj:LBJ_0140 or ssan:NX02_18145 or dol:Dole_0034 or bof:FQV39_14950 or dfl:DFE_0669 or rhl:LPU83_pLPU83d0820 or lmay:DPV73_18710 or pana:BBH88_02045 or shd:SUTH_02109 or lgt:E4T54_05160 or lmay:DPV73_11780 or tmc:LMI_0371 or apm:HIMB5_00008340 or len:LEP3755_10520 or lfs:HFV01_24045 or tpx:Turpa_2775 | -
rxn38233_c: 3.6.4.9-RXN | H2O + ATP -> ADP + Phosphate + H+ | cytosol | 3.6.1.15, 3.6.1.3, 3.6.1.5 | lmay:DPV73_15150 or jda:BW727_101314 or bsun:A4G13_10170 or lmay:DPV73_02020 or csc:Csac_0225 | -
rxn33490_c: Sulfate Adenylyltransferase | APS + PPi -> Sulfate + ATP | cytosol | 2.7.7.4 | nmv:NITMOv2_0338 or mee:DA075_27050 or mtea:DK419_27425 or cdq:BOQ54_18705 or malg:MALG_02854 or lmay:DPV73_06460 or sno:Snov_3279 or brk:CWS35_01960 or bja:bll1475 or gao:A2G06_08380 or lmay:DPV73_06465 or trb:HB776_07385 | -
rxn27688_c: Adenylylsulfate Kinase | ATP + APS <-> 3-phosphoadenylylsulfate + ADP + H+ | cytosol | 2.7.1.25 | nmv:NITMOv2_0338 or cdq:BOQ54_18705 or sno:Snov_3279 or brk:CWS35_01960 or bja:bll1475 or trb:HB776_07385 | -
rxn28100_c: Glutamine Ribosylpyrophosphate 5-Phosphate Amidotransferase | H2O + L-Glutamine + PRPP -> 5-Phosphoribosylamine + PPi + L-Glutamate + H+ | cytosol | 2.4.2.14 | lmay:DPV73_04440 or mhu:Mhun_3061 or mpz:Marpi_0383 | -
rxn27916_c: Phosphoribosylglycinamide Synthetase | ATP + Glycine + 5-Phosphoribosylamine -> ADP + Phosphate + H+ + GAR | cytosol | 6.3.4.13 | lmay:DPV73_02430 | -
rxn32473_c: Atp:Damp Phosphotransferase | dAMP + ATP + H+ <-> dADP + ADP | cytosol | 2.7.4.11, 2.7.4.3 | lmay:DPV73_07600 | -
rxn31847_c: Dadp Phosphotransferase | ATP + dADP <-> dATP + ADP | cytosol | 2.7.4.6 | lmay:DPV73_06170 | -
rxn35439_c: dATP:pyruvate 2-O-phosphotransferase | Phosphoenolpyruvate + H+ + dADP <-> Pyruvate + dATP | cytosol | 2.7.1.40 | lmay:DPV73_19310 or lmay:DPV73_00600 | -
rxn35442_c: GTP:pyruvate 2-O-phosphotransferase | GDP + Phosphoenolpyruvate + H+ <-> Pyruvate + GTP | cytosol | 2.7.1.40 | lmay:DPV73_19310 or lmay:DPV73_00600 | -
rxn35430_c: dATP:pyruvate O2-phosphotransferase | Phosphoenolpyruvate + H+ + dGDP <-> Pyruvate + dGTP | cytosol | 2.7.1.40 | lmay:DPV73_19310 or lmay:DPV73_00600 | -
rxn33383_c: Dgdp Phosphotransferase | ATP + dGDP <-> dGTP + ADP | cytosol | 2.7.4.6 | lmay:DPV73_06170 | -
rxn01352_c: dGTP triphosphohydrolase | H2O + dGTP <-> Deoxyguanosine + H+ + Triphosphate | cytosol | 3.1.5.1 | lbj:LBJ_1337 | -
rxn32974_c: 2'-Deoxyguanosine 5'-triphosphate diphosphohydrolase | H2O + dGTP -> PPi + 2 H+ + dGMP | cytosol | 3.6.1.-, 3.6.1.19 | lmay:DPV73_06270 | -
rxn32939_c: Dgmp Phosphotransferase | dGMP + ATP + H+ <-> dGDP + ADP | cytosol | 2.7.4.12, 2.7.4.8 | lmay:DPV73_12410 | -
rxn30429_c: 2'-Deoxyguanosine 5'-diphosphate:oxidized-thioredoxin | GDP + trdrd <-> H2O + dGDP + trdox | cytosol | 1.17.4.1 | afo:Afer_1025 or lmay:DPV73_14660 | -
rxn30428_c: 2'-Deoxyadenosine 5'-diphosphate:oxidized-thioredoxin | ADP + trdrd <-> H2O + dADP + trdox | cytosol | 1.17.4.1 | afo:Afer_1025 or lmay:DPV73_14660 | -
rxn32378_c: 2'-Deoxyguanosine 5'-monophosphate phosphohydrolase | H2O + dGMP -> Deoxyguanosine + Phosphate | cytosol | 3.1.3.5 | pib:BBD41_29180 or lmay:DPV73_08340 | -
rxn27685_c: Adenylokinase | ATP + AMP + H+ <-> 2 ADP | cytosol | 2.7.4.3 | lmay:DPV73_07600 | -
rxn33573_c: ATP:IDP phosphotransferase | IDP + ATP <-> ITP + ADP | cytosol | 2.7.4.6 | lmay:DPV73_06170 | -
rxn32148_c: Inosine 5'-triphosphate pyrophosphohydrolase | H2O + ITP -> PPi + 2 H+ + IMP | cytosol | 3.6.1.-, 3.6.1.19, 3.6.1.8 | bsun:A4G13_10170 or lmay:DPV73_06270 | -
rxn14393_c: ATP:ADP phosphatransferase | -> | several | - | lmay:DPV73_06170 | - Closed in the default model.
rxn33024_c: Gdp Phosphotransferase | ATP + GDP <-> ADP + GTP | cytosol | 2.7.4.6 | lmay:DPV73_06170 | -
rxn02517_c: Atp:Didp Phosphotransferase | dIDP + ATP <-> dITP + ADP | cytosol | 2.7.4.6 | lmay:DPV73_06170 | -
rxn02518_c: 2'-Deoxyinosine-5'-triphosphate pyrophosphohydrolase | H2O + dITP -> dIMP + PPi + 2 H+ | cytosol | 3.6.1.-, 3.6.1.19 | lmay:DPV73_06270 | -
rxn31973_c: 5'-Nucleotidase | H2O + AMP -> Phosphate + Adenosine | cytosol | 3.1.3.5 | pib:BBD41_29180 or lmay:DPV73_08340 | -
rxn30188_c: Purine Nucleoside Phosphorylase | Phosphate + Adenosine <-> Adenine + Ribose 1-phosphate | cytosol | 2.4.2.1 | lmay:DPV73_07035 | -
rxn38024_c: ADENPRIBOSYLTRAN-RXN | Adenine + PRPP -> AMP + PPi + H+ | cytosol | 2.4.2.7, 2.4.2.8 | paeu:BN889_05176 or syf:Synpcc7942_2454 or lmay:DPV73_05880 or lmay:DPV73_18220 | -
rxn01358_c: Inosine:Phosphate Alpha-D-Ribosyltransferase | HYXN + Ribose 1-phosphate -> Phosphate + Inosine | cytosol | 2.4.2.1, 2.4.2.15 | lmay:DPV73_07035 | -
rxn30189_c: Purine Nucleoside Phosphorylase | Guanine + Ribose 1-phosphate -> Phosphate + Guanosine | cytosol | 2.4.2.1, 2.4.2.15 | lmay:DPV73_07035 | -
rxn33382_c: Xanthosine:Orthophosphate Ribosyltransferase | XAN + Ribose 1-phosphate -> Phosphate + Xanthosine | cytosol | 2.4.2.-, 2.4.2.1 | lmay:DPV73_07035 | -
rxn33474_c: 2'-Deoxyadenosine 5'-monophosphate phosphohydrolase | H2O + dAMP -> Phosphate + Deoxyadenosine | cytosol | 3.1.3.5 | pib:BBD41_29180 or lmay:DPV73_08340 | -
rxn32204_c: Deoxyadenosine Aminohydrolase | Deoxyadenosine + H2O + H+ <-> Deoxyinosine + NH3 | cytosol | 3.5.4.4 | kvu:EIO_2166 or ssm:Spirs_4303 | -
rxn33568_c: GTP diphosphohydrolase (diphosphate-forming) | H2O + GTP -> PPi + 2 H+ + GMP | cytosol | 3.6.1.19, 3.6.1.8 | bsun:A4G13_10170 or lmay:DPV73_06270 | -
rxn33891_c: ATP Pyrophosphatase | H2O + ATP -> PPi + AMP + 2 H+ | cytosol | 3.6.1.8 | bsun:A4G13_10170 | -
rxn03039_c: 1-(5'-Phosphoribosyl)-5-Amino-4-Imidazolecarboxamide:Pyrophosphate Phosphoribosyltransferase | 5-Amino-4-imidazolecarboxyamide + PRPP -> AICAR + PPi + H+ | cytosol | 2.4.2.7 | syf:Synpcc7942_2454 or lmay:DPV73_18220 | -
rxn33193_c: Gtp Diphosphokinase | ATP + GTP <-> Guanosine 5'-triphosphate,3'-diphosphate + AMP + 2 H+ | cytosol | 2.7.6.5 | lmay:DPV73_10345 | -
rxn33412_c: Guanosine-5'-Triphosphate,3'-Diphosphate Pyrophosphatase | H2O + Guanosine 5'-triphosphate,3'-diphosphate -> Phosphate + H+ + Guanosine 3',5'-bis(diphosphate) | cytosol | 3.6.1.11, 3.6.1.40 | lmay:DPV73_16420 | -
rxn33062_c: Guanosine-3',5'-bis(diphosphate) 3'-pyrophosphohydrolase | Guanosine 3',5'-bis(diphosphate) + H2O -> PPi + GDP | cytosol | 3.1.7.2 | lmay:DPV73_10345 | -
rxn28560_c: Adp-Ribose Pyrophosphatase | ADPribose + H2O -> AMP + 2 H+ + ribose-5-phosphate | cytosol | 3.6.1.-, 3.6.1.13, 3.6.1.21 | lmay:DPV73_00695 | -
rxn35431_c: APS:ATP adenylyltransferase | ATP + APS -> AppppA + Sulfate + H+ | cytosol | 2.7.7.53 | lmay:DPV73_02725 or apb:SAR116_1362 or dma:DMR_24830 or acto:C3V41_07755 or pft:JBW_01007 | -
rxn00133_c: P1,P4-Bis(5'-Adenosyl)-Tetraphosphate Adenylohydrolase | H2O + AppppA <-> ATP + AMP + H+ | cytosol | 3.6.1.17, 3.6.1.61 | taq:TO73_2290 | -
rxn35428_c: ADP:ATP adenylyltransferase | ATP + ADP -> Phosphate + H+ + AppppA | cytosol | 2.7.7.53 | lmay:DPV73_02725 or apb:SAR116_1362 or dma:DMR_24830 or acto:C3V41_07755 or pft:JBW_01007 | -
rxn37546_c: Phosphoribosylaminoimidazole-Succinocarboxamide Synthetase | 5'-Phosphoribosyl-4-carboxy-5-aminoimidazole + ATP + L-Aspartate -> ADP + Phosphate + 2 H+ + SAICAR | cytosol | 6.3.2.6 | lmay:DPV73_09235 | -
rxn05115_c: 5-carboxyamino-1-(5-phospho-D-ribosyl)imidazole carboxymutase | 5'-Phosphoribosyl-4-carboxy-5-aminoimidazole -> H+ + 5-phosphoribosyl-5-carboxyaminoimidazole | cytosol | 5.4.99.18 | lmay:DPV73_16880 | -
rxn01962_c: XTP pyrophosphohydrolase | XTP + H2O -> PPi + 2 H+ + XMP | cytosol | 3.6.1.-, 3.6.1.19, 3.6.1.66 | lmay:DPV73_06270 | -